Membrane Lipid Metabolism in Streptomyces oceani SCSIO 02100
Subsystem of EMBL GEMs Streptomyces oceani SCSIO 02100, a genome-scale metabolic model of Streptomyces oceani SCSIO 02100. It holds 51 reactions and 39 genes.
The model file names no subsystems; reactions are grouped by the subsystem or pathway that their identifiers have in BiGG, VMH, KEGG or MetaCyc, so a group may be only a fragment of its pathway.

1. Acyl-CoA dehydrogenase (butanoyl-CoA) (ACOAD1f), EC 1.3.99.3
   Butanoyl-CoA + FAD ⇌ Crotonoyl-CoA + FADH2  (cytosol)
   Genes: WP_070195016.1 or WP_070195583.1 or WP_070195629.1 or WP_070195663.1 or WP_070195964.1 or WP_070196173.1 or WP_070198395.1 or WP_070198796.1

2. 3-hydroxyacyl-CoA dehydratase (3-hydroxybutanoyl-CoA) (ECOAH1), EC 4.2.1.55
   (S)-3-Hydroxybutanoyl-CoA ⇌ Crotonoyl-CoA + H2O  (cytosol)
   Genes: WP_070194641.1 or WP_070194890.1 or WP_070195569.1 or WP_070195661.1 or WP_070196358.1 or WP_079166446.1

3. Acyl-CoA dehydrogenase (hexanoyl-CoA) (ACOAD2f), EC 1.3.99.3
   FAD + Hexanoyl-CoA (n-C6:0CoA) ⇌ FADH2 + Trans-Hex-2-enoyl-CoA  (cytosol)
   Genes: WP_070195016.1 or WP_070195583.1 or WP_070195629.1 or WP_070195663.1 or WP_070195964.1 or WP_070196173.1 or WP_070198395.1 or WP_070198796.1

4. 3-hydroxyacyl-CoA dehydratase (3-hydroxyhexanoyl-CoA) (ECOAH2), EC 4.2.1.74
   (S)-3-Hydroxyhexanoyl-CoA ⇌ H2O + Trans-Hex-2-enoyl-CoA  (cytosol)
   Genes: WP_070194641.1 or WP_070194890.1 or WP_070195569.1 or WP_070195661.1 or WP_070196358.1 or WP_079166446.1

5. Acyl-CoA dehydrogenase (octanoyl-CoA) (ACOAD3f), EC 1.3.99.3
   FAD + Octanoyl-CoA (n-C8:0CoA) ⇌ FADH2 + Trans-Oct-2-enoyl-CoA  (cytosol)
   Genes: WP_070195016.1 or WP_070195583.1 or WP_070195629.1 or WP_070195663.1 or WP_070195964.1 or WP_070198395.1 or WP_070198796.1

6. 3-hydroxyacyl-CoA dehydratase (3-hydroxyoctanoyl-CoA) (ECOAH3), EC 4.2.1.74
   (S)-3-Hydroxyoctanoyl-CoA ⇌ H2O + Trans-Oct-2-enoyl-CoA  (cytosol)
   Genes: WP_070194641.1 or WP_070194890.1 or WP_070195569.1 or WP_070195661.1 or WP_070196358.1 or WP_079166446.1

7. Acyl-CoA dehydrogenase (dodecanoyl-CoA) (ACOAD5f), EC 1.3.99.3
   Dodecanoyl-CoA (n-C12:0CoA) + FAD → Trans-Dodec-2-enoyl-CoA + FADH2  (cytosol)
   Genes: WP_070195016.1 or WP_070195583.1 or WP_070195629.1 or WP_070195663.1 or WP_070195964.1 or WP_070198395.1 or WP_070198796.1

8. 3-hydroxyacyl-CoA dehydratase (3-hydroxydodecanoyl-CoA) (ECOAH5), EC 4.2.1.74
   (S)-3-Hydroxydodecanoyl-CoA ⇌ Trans-Dodec-2-enoyl-CoA + H2O  (cytosol)
   Genes: WP_070194641.1 or WP_070194890.1 or WP_070195569.1 or WP_070195661.1 or WP_079166446.1

9. Acyl-CoA dehydrogenase (tetradecanoyl-CoA) (ACOAD6f), EC 1.3.99.3
   FAD + Tetradecanoyl-CoA (n-C14:0CoA) ⇌ FADH2 + Trans-Tetradec-2-enoyl-CoA  (cytosol)
   Genes: WP_070195016.1 or WP_070195583.1 or WP_070195629.1 or WP_070195663.1 or WP_070195964.1 or WP_070198395.1 or WP_070198796.1

10. 3-cis-2-trans-enoyl-CoA isomerase (CTECOAI6), EC 5.3.3.8
   Tetradecenoyl-CoA (n-C14:1CoA) ⇌ Trans-Tetradec-2-enoyl-CoA  (cytosol)
   Genes: WP_070194641.1 or WP_070194890.1 or WP_070195661.1 or WP_079166446.1

11. 3-hydroxyacyl-CoA dehydratase (3-hydroxytetradecanoyl-CoA) (ECOAH6), EC 4.2.1.74
   (S)-3-Hydroxytetradecanoyl-CoA ⇌ H2O + Trans-Tetradec-2-enoyl-CoA  (cytosol)
   Genes: WP_070194641.1 or WP_070194890.1 or WP_070195569.1 or WP_070195661.1 or WP_070196358.1 or WP_079166446.1

12. Acyl-CoA dehydrogenase (octadecanoyl-CoA) (ACOAD8f)
   FAD + Stearoyl-CoA (n-C18:0CoA) ⇌ FADH2 + Trans-Octadec-2-enoyl-CoA  (cytosol)
   Genes: WP_070195016.1 or WP_070195583.1 or WP_070195629.1 or WP_070195663.1 or WP_070195964.1 or WP_070198395.1 or WP_070198796.1

13. 3-cis-2-trans-enoyl-CoA isomerase (CTECOAI8), EC 5.3.3.8
   Octadecenoyl-CoA (n-C18:1CoA) ⇌ Trans-Octadec-2-enoyl-CoA  (cytosol)
   Genes: WP_070194641.1 or WP_070194890.1 or WP_070195661.1 or WP_079166446.1

14. 3-hydroxyacyl-CoA dehydratase (3-hydroxyoctadecanoyl-CoA) (ECOAH8), EC 4.2.1.134
   (S)-3-Hydroxyoctadecanoyl-CoA ⇌ H2O + Trans-Octadec-2-enoyl-CoA  (cytosol)
   Genes: WP_070194641.1 or WP_070194890.1 or WP_070195569.1 or WP_070195661.1 or WP_079166446.1

15. 3-cis-2-trans-enoyl-CoA isomerase (CTECOAI7), EC 5.3.3.8
   Hexadecenoyl-CoA (n-C16:1CoA) ⇌ Trans-Hexadec-2-enoyl-CoA  (cytosol)
   Genes: WP_070194641.1 or WP_070194890.1 or WP_070195661.1 or WP_079166446.1

16. Acyl-CoA dehydrogenase (hexadecanoyl-CoA) (ACOAD7f), EC 1.3.99.3
   FAD + Palmitoyl-CoA (n-C16:0CoA) ⇌ FADH2 + Trans-Hexadec-2-enoyl-CoA  (cytosol)
   Genes: WP_070195016.1 or WP_070195583.1 or WP_070195629.1 or WP_070195663.1 or WP_070195964.1 or WP_070198395.1 or WP_070198796.1

17. 3-hydroxyacyl-CoA dehydratase (3-hydroxyhexadecanoyl-CoA) (ECOAH7), EC 4.2.1.74
   (S)-3-Hydroxyhexadecanoyl-CoA ⇌ H2O + Trans-Hexadec-2-enoyl-CoA  (cytosol)
   Genes: WP_070194641.1 or WP_070194890.1 or WP_070195569.1 or WP_070195661.1 or WP_070196358.1 or WP_079166446.1

18. Acetyl-CoA C-acetyltransferase (ACACT1r), EC 2.3.1.9
   2 Acetyl-CoA ⇌ Acetoacetyl-CoA + CoA  (cytosol)
   Genes: WP_070195627.1 or WP_070195636.1 or WP_070195657.1 or WP_070195804.1 or WP_070196197.1 or WP_070196703.1 or WP_079166122.1

19. 3-hydroxyacyl-CoA dehydrogenase (acetoacetyl-CoA) (HACD1), EC 1.1.1.35
   Acetoacetyl-CoA + H+ + NADH ⇌ (S)-3-Hydroxybutanoyl-CoA + NAD+  (cytosol)
   Genes: WP_070194769.1 or WP_070195569.1

20. 3-hydroxyacyl-CoA dehydrogenase (acetoacetyl-CoA) (HACD1i), EC 1.1.1.35
   (S)-3-Hydroxybutanoyl-CoA + NAD+ → Acetoacetyl-CoA + H+ + NADH  (cytosol)
   Genes: WP_070195569.1

21. 3-ketoacyl-CoA thiolase (KAT1), EC 2.3.1.9
   Acetoacetyl-CoA + CoA → 2 Acetyl-CoA  (cytosol)
   Genes: WP_070195657.1 or WP_070196703.1

22. Acetyl-CoA C-acyltransferase (butanoyl-CoA) (r) (ACACT2r), EC 2.3.1.9
   Acetyl-CoA + Butanoyl-CoA ⇌ 3-Oxohexanoyl-CoA + CoA  (cytosol)
   Genes: WP_070195098.1 or WP_070195657.1 or WP_070195804.1 or WP_070196703.1

23. 3-hydroxyacyl-CoA dehydrogenase (3-oxohexanoyl-CoA) (HACD2), EC 1.1.1.35
   3-Oxohexanoyl-CoA + H+ + NADH ⇌ (S)-3-Hydroxyhexanoyl-CoA + NAD+  (cytosol)
   Genes: WP_070194769.1 or WP_070195569.1

24. 3-hydroxyacyl-CoA dehydrogenase (3-oxohexanoyl-CoA) (HACD2i), EC 1.1.1.35
   (S)-3-Hydroxyhexanoyl-CoA + NAD+ → 3-Oxohexanoyl-CoA + H+ + NADH  (cytosol)
   Genes: WP_070195569.1

25. Acetyl-CoA C-acyltransferase (hexanoyl-CoA) (r) (ACACT3r), EC 2.3.1.9
   Acetyl-CoA + Hexanoyl-CoA (n-C6:0CoA) ⇌ 3-Oxooctanoyl-CoA + CoA  (cytosol)
   Genes: WP_070195098.1 or WP_070195657.1 or WP_070195804.1 or WP_070196703.1

26. 3-hydroxyacyl-CoA dehydrogenase (3-oxooctanoyl-CoA) (HACD3), EC 1.1.1.35
   3-Oxooctanoyl-CoA + H+ + NADH ⇌ (S)-3-Hydroxyoctanoyl-CoA + NAD+  (cytosol)
   Genes: WP_070194769.1 or WP_070195569.1

27. 3-hydroxyacyl-CoA dehydrogenase (3-oxooctanoyl-CoA) (HACD3i), EC 1.1.1.35
   (S)-3-Hydroxyoctanoyl-CoA + NAD+ → 3-Oxooctanoyl-CoA + H+ + NADH  (cytosol)
   Genes: WP_070195569.1

28. Acetyl-CoA C-acyltransferase (octanoyl-CoA) (r) (ACACT4r), EC 2.3.1.9
   Acetyl-CoA + Octanoyl-CoA (n-C8:0CoA) ⇌ 3-Oxodecanoyl-CoA + CoA  (cytosol)
   Genes: WP_070195098.1 or WP_070195657.1 or WP_070195804.1 or WP_070196703.1

29. 3-hydroxyacyl-CoA dehydrogenase (3-oxodecanoyl-CoA) (HACD4), EC 1.1.1.35
   3-Oxodecanoyl-CoA + H+ + NADH ⇌ (S)-3-Hydroxydecanoyl-CoA + NAD+  (cytosol)
   Genes: WP_070194769.1 or WP_070195569.1

30. 3-hydroxyacyl-CoA dehydratase (3-hydroxydecanoyl-CoA) (ECOAH4), EC 4.2.1.74
   (S)-3-Hydroxydecanoyl-CoA ⇌ Trans-Dec-2-enoyl-CoA + H2O  (cytosol)
   Genes: WP_070194641.1 or WP_070194890.1 or WP_070195569.1 or WP_070195661.1 or WP_070196358.1 or WP_079166446.1

31. Acyl-CoA dehydrogenase (decanoyl-CoA) (ACOAD4f), EC 1.3.99.3
   Decanoyl-CoA (n-C10:0CoA) + FAD ⇌ Trans-Dec-2-enoyl-CoA + FADH2  (cytosol)
   Genes: WP_070195016.1 or WP_070195583.1 or WP_070195629.1 or WP_070195663.1 or WP_070195964.1 or WP_070198395.1 or WP_070198796.1

32. 3-hydroxyacyl-CoA dehydrogenase (3-oxodecanoyl-CoA) (HACD4i), EC 1.1.1.35
   (S)-3-Hydroxydecanoyl-CoA + NAD+ → 3-Oxodecanoyl-CoA + H+ + NADH  (cytosol)
   Genes: WP_070195569.1

33. Acetyl-CoA C-acyltransferase (dodecanoyl-CoA) (r) (ACACT6r), EC 2.3.1.9
   Acetyl-CoA + Dodecanoyl-CoA (n-C12:0CoA) ⇌ 3-Oxotetradecanoyl-CoA + CoA  (cytosol)
   Genes: WP_070195657.1 or WP_070195804.1 or WP_070196703.1

34. 3-hydroxyacyl-CoA dehydrogenase (3-oxotetradecanoyl-CoA) (HACD6), EC 1.1.1.35
   3-Oxotetradecanoyl-CoA + H+ + NADH ⇌ (S)-3-Hydroxytetradecanoyl-CoA + NAD+  (cytosol)
   Genes: WP_070194769.1 or WP_070195569.1

35. 3-hydroxyacyl-CoA dehydrogenase (3-oxotetradecanoyl-CoA) (HACD6i), EC 1.1.1.35
   (S)-3-Hydroxytetradecanoyl-CoA + NAD+ → 3-Oxotetradecanoyl-CoA + H+ + NADH  (cytosol)
   Genes: WP_070195569.1

36. Acetyl-CoA C-acyltransferase (tetradecanoyl-CoA) (r) (ACACT7r), EC 2.3.1.9
   Acetyl-CoA + Tetradecanoyl-CoA (n-C14:0CoA) ⇌ 3-Oxohexadecanoyl-CoA + CoA  (cytosol)
   Genes: WP_070195098.1 or WP_070195657.1 or WP_070195804.1 or WP_070196703.1

37. 3-hydroxyacyl-CoA dehydrogenase (3-oxohexadecanoyl-CoA) (HACD7), EC 1.1.1.35
   3-Oxohexadecanoyl-CoA + H+ + NADH ⇌ (S)-3-Hydroxyhexadecanoyl-CoA + NAD+  (cytosol)
   Genes: WP_070194769.1 or WP_070195569.1

38. 3-hydroxyacyl-CoA dehydrogenase (3-oxohexadecanoyl-CoA) (HACD7i), EC 1.1.1.35
   (S)-3-Hydroxyhexadecanoyl-CoA + NAD+ → 3-Oxohexadecanoyl-CoA + H+ + NADH  (cytosol)
   Genes: WP_070195569.1

39. Acetyl-CoA acyltransferase (hexadecanoyl-CoA), (r) (ACACT8r)
   3-Oxooctadecanoyl-CoA + CoA ⇌ Acetyl-CoA + Palmitoyl-CoA (n-C16:0CoA)  (cytosol)
   Genes: WP_070195657.1 or WP_070195804.1 or WP_070196703.1

40. Acetyl-CoA carboxylase (ACCOAC), EC 6.4.1.2
   Acetyl-CoA + ATP + Bicarbonate → ADP + H+ + Malonyl-CoA + Phosphate  (cytosol)

41. Malonyl-CoA-ACP transacylase (MCOATA), EC 2.3.1.86
   Acyl carrier protein + Malonyl-CoA ⇌ CoA + Malonyl-[acyl-carrier protein]  (cytosol)
   Genes: WP_070195475.1 or WP_070196980.1 or WP_079166138.1 or WP_079166935.1

42. Beta-ketoacyl-ACP synthase (KAS14), EC 2.3.1.86
   Acetyl-ACP + H+ + Malonyl-[acyl-carrier protein] → Acyl carrier protein + Acetoacetyl-ACP + CO2  (cytosol)
   Genes: WP_070194818.1 or WP_070196665.1 or WP_070196983.1 or WP_070197426.1 or (WP_070194818.1 and WP_070197396.1)

43. Acetyl-CoA ACP transacylase (ACOATA), EC 2.3.1.86
   Acyl carrier protein + Acetyl-CoA ⇌ Acetyl-ACP + CoA  (cytosol)
   Genes: WP_070194818.1 or WP_070196665.1 or WP_070197396.1 or WP_070197426.1 or (WP_070194817.1 and WP_070197396.1) or (WP_070196982.1 and WP_070197396.1) or (WP_070197396.1 and WP_070198770.1)

44. Beta-ketoacyl-ACP synthase (2) (KAS15), EC 2.3.1.180
   Acetyl-CoA + H+ + Malonyl-[acyl-carrier protein] → Acetoacetyl-ACP + CO2 + CoA  (cytosol)
   Genes: WP_070194818.1 or WP_070196665.1 or WP_070197396.1 or (WP_070194818.1 and WP_070197396.1)

45. 3-hydroxy-myristoyl-ACP synthesis (KAS16)
   Dodecanoyl-ACP (n-C12:0ACP) + 2 H+ + Malonyl-[acyl-carrier protein] + NADPH → (R)-3-Hydroxytetradecanoyl-[acyl-carrier protein] + Acyl carrier protein + CO2 + NADP+  (cytosol)
   Genes: (WP_070194818.1 and WP_079166139.1) or (WP_070194818.1 and WP_070195638.1 and WP_070197396.1) or (WP_070194818.1 and WP_070196104.1 and WP_070197396.1) or (WP_070194818.1 and WP_070197396.1 and WP_070198773.1)

46. Malonyl-ACP decarboxylase (MACPD), EC 4.1.1.87
   H+ + Malonyl-[acyl-carrier protein] → Acetyl-ACP + CO2  (cytosol)
   Genes: WP_070194818.1 or WP_070196665.1

47. Acetyl-CoA C-acyltransferase (decanoyl-CoA) (r) (ACACT5r), EC 2.3.1.9
   3-Oxododecanoyl-CoA + CoA → Acetyl-CoA + Decanoyl-CoA (n-C10:0CoA)  (cytosol)
   Genes: WP_070195657.1 or WP_070195804.1 or WP_070196703.1

48. 3-hydroxyacyl-CoA dehydrogenase (3-oxododecanoyl-CoA) (HACD5), EC 1.1.1.35
   3-Oxododecanoyl-CoA + H+ + NADH ⇌ (S)-3-Hydroxydodecanoyl-CoA + NAD+  (cytosol)
   Genes: WP_070194769.1 or WP_070195569.1

49. 3-hydroxyacyl-CoA dehydrogenase (3-oxododecanoyl-CoA) (HACD5i), EC 1.1.1.35
   (S)-3-Hydroxydodecanoyl-CoA + NAD+ → 3-Oxododecanoyl-CoA + H+ + NADH  (cytosol)
   Genes: WP_070195569.1

50. 3-hydroxyacyl-CoA dehydrogenase (3-oxooctadecanoyl-CoA), peroxisomal (HACD8), EC 1.1.1.35
   3-Oxooctadecanoyl-CoA + H+ + NADH ⇌ (S)-3-Hydroxyoctadecanoyl-CoA + NAD+  (cytosol)
   Genes: WP_070194769.1 or WP_070195569.1

51. 3-hydroxyacyl-CoA dehydrogenase (3-oxooctadecanoyl-CoA) (HACD8i), EC 1.1.1.35
   (S)-3-Hydroxyoctadecanoyl-CoA + NAD+ → 3-Oxooctadecanoyl-CoA + H+ + NADH  (cytosol)
   Genes: WP_070195569.1

Genes: WP_070195627.1, WP_070195636.1, WP_070195657.1, WP_070195804.1, WP_070196197.1, WP_070196703.1, WP_079166122.1, WP_070195098.1, WP_070195016.1, WP_070195583.1, WP_070195629.1, WP_070195663.1, WP_070195964.1, WP_070196173.1, WP_070198395.1, WP_070198796.1, WP_070194818.1, WP_070196665.1, WP_070197396.1, WP_070197426.1, WP_070194817.1, WP_070196982.1, WP_070198770.1, WP_070194641.1, WP_070194890.1, WP_070195661.1, WP_079166446.1, WP_070195569.1, WP_070196358.1, WP_070194769.1, WP_070196983.1, WP_079166139.1, WP_070195638.1, WP_070196104.1, WP_070198773.1, WP_070195475.1, WP_070196980.1, WP_079166138.1, WP_079166935.1